# Vitamin B6 metabolism - Argiope bruennichi (wasp spider)
KEGG pathway abru00750
Organism: Argiope bruennichi (wasp spider) (Eukaryotes > Animals > other Arthropods > Chelicerates)
The steps and any description are KEGG's general ones. This genome's genes are matched to them by orthology.
Class: Metabolism > Metabolism of cofactors and vitamins

## Reactions
* 2-Oxo-3-hydroxy-4-phosphobutanoate <=> O-Phospho-4-hydroxy-L-threonine. O-Phospho-4-hydroxy-L-threonine + 2-Oxoglutarate <=> 2-Oxo-3-hydroxy-4-phosphobutanoate + L-Glutamate (R05085, EC 2.6.1.52). Catalysed by phosphoserine aminotransferase: 129957475, 129957621.
* Pyridoxine phosphate => Pyridoxal phosphate. Pyridoxine phosphate + Oxygen <=> Hydrogen peroxide + Pyridoxal phosphate (R00278, EC 1.4.3.5). Catalysed by pyridoxamine 5'-phosphate oxidase: 129987515, 129989289, 129989448.
* Pyridoxal => Pyridoxal phosphate. ATP + Pyridoxal <=> ADP + Pyridoxal phosphate (R00174, EC 2.7.1.35). Catalysed by pyridoxine kinase: 129961795.
* Pyridoxal phosphate => Pyridoxal. Pyridoxal phosphate + H2O <=> Pyridoxal + Orthophosphate (R00173, EC 3.1.3.74). Catalysed by pyridoxal phosphate phosphatase PHOSPHO2: 129966496.
* Pyridoxine <=> Pyridoxal. Pyridoxine + Oxygen <=> Pyridoxal + Hydrogen peroxide (R01711, EC 1.4.3.5). Catalysed by pyridoxamine 5'-phosphate oxidase: 129987515, 129989289, 129989448.
* Pyridoxine => Pyridoxine phosphate. ATP + Pyridoxine <=> ADP + Pyridoxine phosphate (R01909, EC 2.7.1.35). Catalysed by pyridoxine kinase: 129961795.
* Pyridoxine phosphate => Pyridoxine. Pyridoxine + Orthophosphate <=> Pyridoxine phosphate + H2O (R01911, EC 3.1.3.74). Catalysed by pyridoxal phosphate phosphatase PHOSPHO2: 129966496.
* Pyridoxamine phosphate => Pyridoxal phosphate. Pyridoxamine phosphate + H2O + Oxygen <=> Pyridoxal phosphate + Ammonia + Hydrogen peroxide (R00277, EC 1.4.3.5). Catalysed by pyridoxamine 5'-phosphate oxidase: 129987515, 129989289, 129989448.
* Pyridoxamine <=> Pyridoxal. Pyridoxamine + H2O + Oxygen <=> Pyridoxal + Ammonia + Hydrogen peroxide (R01710, EC 1.4.3.5). Catalysed by pyridoxamine 5'-phosphate oxidase: 129987515, 129989289, 129989448.
* Pyridoxamine => Pyridoxamine phosphate. ATP + Pyridoxamine <=> ADP + Pyridoxamine phosphate (R02493, EC 2.7.1.35). Catalysed by pyridoxine kinase: 129961795.
* Pyridoxamine phosphate => Pyridoxamine. Pyridoxamine + Orthophosphate <=> Pyridoxamine phosphate + H2O (R02494, EC 3.1.3.74). Catalysed by pyridoxal phosphate phosphatase PHOSPHO2: 129966496.
